Path2Models BMID000000142248: Glycolysis / Gluconeogenesis
Organism: Dehalobacter sp. DCA
26 reactions and 31 genes.
The model assigns no subsystems; reactions are grouped by the KEGG pathway of their KEGG reaction, so a group may be only a fragment of its pathway. Arrows are two-way because the pipeline did not curate directions.

1. D-fructose-1,6-bisphosphate D-glyceraldehyde-3-phosphate-lyase (glycerone-phosphate-forming), EC 4.1.2.13
   D-fructofuranose 1,6-bisphosphate(4-) <-> D-glyceraldehyde 3-phosphate + glycerone phosphate  (intracellular)
   Genes: DHBDCA_p2804

2. D-glyceraldehyde-3-phosphate:NAD+ oxidoreductase (phosphorylating), EC 1.2.1.12, 1.2.1.13, 1.2.1.59
   H(+) + NADH(2-) + 3-phosphonato-D-glyceroyl phosphate(4-) <-> D-glyceraldehyde 3-phosphate + NAD(+) + phosphate  (intracellular)
   Genes: DHBDCA_p594

3. D-glyceraldehyde-3-phosphate aldose-ketose-isomerase, EC 5.3.1.1
   glycerone phosphate <-> D-glyceraldehyde 3-phosphate  (intracellular)
   Genes: DHBDCA_p2822

4. D-glyceraldehyde-3-phosphate:NADP+ oxidoreductase (phosphorylating), EC 1.2.1.13, 1.2.1.59
   H(+) + 3-phosphonato-D-glyceroyl phosphate(4-) + NADPH <-> NADP(+) + D-glyceraldehyde 3-phosphate + phosphate  (intracellular)
   Genes: DHBDCA_p594

5. Ethanol:NADP+ oxidoreductase, EC 1.1.1.1, 1.1.1.184, 1.1.1.191, 1.1.1.2, 1.1.1.21, 1.1.1.215, 1.1.1.263, 1.1.1.265, 1.1.1.283, 1.1.1.71, 1.1.1.72, 1.1.1.79, 1.1.1.91
   H(+) + NADPH + acetaldehyde <-> ethanol + NADP(+)  (intracellular)
   Genes: DHBDCA_p2270

6. ethanol:NAD+ oxidoreductase, EC 1.1.1.1, 1.1.1.6, 1.1.1.71, 1.1.1.78
   H(+) + NADH(2-) + acetaldehyde <-> ethanol + NAD(+)  (intracellular)
   Genes: DHBDCA_p2270

7. ethanol:cytochrome c oxidoreductase, EC 1.1.2.8
   2 H(+) + 2 ferrocytochrome c + acetaldehyde <-> 2 ferricytochrome c + ethanol  (intracellular)
   Genes: DHBDCA_p2270

8. ethanol:cytochrome c oxidoreductase, EC 1.1.2.7
   2 H(+) + 2 a reduced cytochrome cL + acetaldehyde <-> ethanol + 2 Cytochrome cL  (intracellular)
   Genes: DHBDCA_p2270

9. enzyme N6-(dihydrolipoyl)lysine:NAD+ oxidoreductase, EC 1.8.1.4
   H(+) + NADH(2-) + Enzyme N6-(lipoyl)lysine <-> dihydrolipoylprotein + NAD(+)  (intracellular)
   Genes: DHBDCA_p152 or DHBDCA_p921 or DHBDCA_p922 or DHBDCA_p923 or DHBDCA_p924

10. acetyl-CoA:enzyme N6-(dihydrolipoyl)lysine S-acetyltransferase, EC 2.3.1.12
   dihydrolipoylprotein + acetyl-CoA(4-) <-> CoA + [Dihydrolipoyllysine-residue acetyltransferase] S-acetyldihydrolipoyllysine  (intracellular)
   Genes: DHBDCA_p152

11. R03270, EC 1.2.4.1
   H(+) + [Dihydrolipoyllysine-residue acetyltransferase] S-acetyldihydrolipoyllysine + Thiamine diphosphate <-> 2-Hydroxyethyl-ThPP + Enzyme N6-(lipoyl)lysine  (intracellular)
   Genes: DHBDCA_p152

12. pyruvate:thiamin diphosphate acetaldehydetransferase (decarboxylating), EC 1.2.4.1, 2.2.1.6, 4.1.1.1
   H(+) + H(+) + pyruvate + Thiamine diphosphate <-> CO(2) + 2-Hydroxyethyl-ThPP  (intracellular)
   Genes: DHBDCA_p1556 or DHBDCA_p845 or DHBDCA_p846 or DHBDCA_p905 or DHBDCA_p906 or DHBDCA_p152

13. pyruvate:ferredoxin 2-oxidoreductase (CoA-acetylating), EC 1.2.7.-, 1.2.7.1
   H(+) + CO(2) + reduced ferredoxin + acetyl-CoA(4-) <-> CoA + oxidized ferredoxin + pyruvate  (intracellular)
   Genes: DHBDCA_p152 or DHBDCA_p2273 or DHBDCA_p207 or DHBDCA_p2730

14. ATP:pyruvate 2-O-phosphotransferase, EC 2.7.1.40
   pyruvate + ATP <-> H(+) + ADP + phosphoenolpyruvate  (intracellular)
   Genes: DHBDCA_p595 or DHBDCA_p280

15. 2-phospho-D-glycerate hydro-lyase (phosphoenolpyruvate-forming), EC 4.2.1.11
   H2O + phosphoenolpyruvate <-> 2-phospho-D-glycerate  (intracellular)
   Genes: DHBDCA_p2820

16. 2-Phospho-D-glycerate 2,3-phosphomutase, EC 5.4.2.1, 5.4.2.4
   3-phospho-D-glycerate <-> 2-phospho-D-glycerate  (intracellular)
   Genes: DHBDCA_p2821 or DHBDCA_p743

17. ATP:D-fructose-6-phosphate 1-phosphotransferase, EC 2.7.1.11
   H(+) + D-fructofuranose 1,6-bisphosphate(4-) + ADP <-> ATP + beta-D-fructofuranose 6-phosphate(2-)  (intracellular)
   Genes: DHBDCA_p813 or DHBDCA_p2896

18. D-Fructose-1,6-bisphosphate 1-phosphohydrolase, EC 3.1.3.11
   H2O + D-fructofuranose 1,6-bisphosphate(4-) <-> beta-D-fructofuranose 6-phosphate(2-) + phosphate  (intracellular)
   Genes: DHBDCA_p2896 or DHBDCA_p813

19. alpha-D-Glucose 6-phosphate ketol-isomerase, EC 5.3.1.9
   beta-D-fructofuranose 6-phosphate(2-) <-> alpha-D-glucose 6-phosphate(2-)  (intracellular)
   Genes: DHBDCA_p2784

20. alpha-D-Glucose 1-phosphate 1,6-phosphomutase, EC 5.4.2.10, 5.4.2.2, 5.4.2.5, 5.4.2.6, 5.4.2.8
   alpha-D-glucose 6-phosphate(2-) <-> alpha-D-glucose 1-phosphate(2-)  (intracellular)
   Genes: DHBDCA_p1082 or DHBDCA_p2783

21. alpha-D-Glucose 6-phosphate ketol-isomerase, EC 5.1.3.15, 5.3.1.9
   alpha-D-glucose 6-phosphate(2-) <-> beta-D-glucose 6-phosphate(2-)  (intracellular)
   Genes: DHBDCA_p2784

22. D-glucose-6-phosphate aldose-ketose-isomerase, EC 5.3.1.9
   beta-D-fructofuranose 6-phosphate(2-) <-> beta-D-glucose 6-phosphate(2-)  (intracellular)
   Genes: DHBDCA_p2784

23. ADP:D-fructose-6-phosphate 1-phosphotransferase, EC 2.7.1.146
   H(+) + AMP + D-fructofuranose 1,6-bisphosphate(4-) <-> ADP + beta-D-fructofuranose 6-phosphate(2-)  (intracellular)
   Genes: DHBDCA_p2896 or DHBDCA_p813

24. ATP:3-phospho-D-glycerate 1-phosphotransferase, EC 2.7.2.3
   3-phosphonato-D-glyceroyl phosphate(4-) + ADP <-> 3-phospho-D-glycerate + ATP  (intracellular)
   Genes: DHBDCA_p2823

25. Acetate:CoA ligase (AMP-forming), EC 6.2.1.1
   diphosphate(3-) + AMP + acetyl-CoA(4-) <-> CoA + acetate + ATP  (intracellular)
   Genes: DHBDCA_p375 or DHBDCA_p673 or DHBDCA_p919

26. Acetate:CoA ligase (ADP-forming), EC 6.2.1.13
   CoA + acetate + ATP <-> acetyl-CoA(4-) + ADP + phosphate  (intracellular)
   Genes: DHBDCA_p375 or DHBDCA_p673 or DHBDCA_p919

Genes: DHBDCA_p2804, DHBDCA_p2270, DHBDCA_p595, DHBDCA_p280, DHBDCA_p2820, DHBDCA_p2821, DHBDCA_p743, DHBDCA_p594, DHBDCA_p2822, DHBDCA_p813, DHBDCA_p2896, DHBDCA_p2784, DHBDCA_p1082, DHBDCA_p2783, DHBDCA_p152, DHBDCA_p921, DHBDCA_p922, DHBDCA_p923, DHBDCA_p924, DHBDCA_p2823, DHBDCA_p375, DHBDCA_p673, DHBDCA_p919, DHBDCA_p1556, DHBDCA_p845, DHBDCA_p846, DHBDCA_p905, DHBDCA_p906, DHBDCA_p2273, DHBDCA_p207, DHBDCA_p2730